Pathway: Arginine and proline metabolism - Bacillus cytotoxicus
KEGG pathway bcy00330
Organism: Bacillus cytotoxicus (Prokaryotes > Bacteria > Bacilli > Bacillus)
The steps and any description are KEGG's general ones. This genome's genes are matched to them by orthology.
Class: Metabolism > Amino acid metabolism

Polyamine biosynthesis, arginine => agmatine => putrescine => spermidine (module M00133, complete in this genome):
(1) L-Arginine => Agmatine. L-Arginine <=> Agmatine + CO2 (R00566, EC 4.1.1.19). Catalysed by arginine decarboxylase: Bcer98_2664.
(2) Agmatine => Putrescine. Agmatine + H2O <=> Putrescine + Urea (R01157, EC 3.5.3.11). Catalysed by agmatinase: Bcer98_3883.
(3) New starting compound: S-Adenosyl-L-methionine => S-Adenosylmethioninamine. S-Adenosyl-L-methionine + H+ <=> S-Adenosylmethioninamine + CO2 (R00178, EC 4.1.1.50). Catalysed by S-adenosylmethionine decarboxylase: Bcer98_3267.
(4) S-Adenosylmethioninamine + Putrescine => Spermidine. S-Adenosylmethioninamine + Putrescine <=> 5'-Methylthioadenosine + Spermidine (R01920, EC 2.5.1.16). Catalysed by spermidine synthase: Bcer98_3884.

Proline metabolism (module M00972, complete in this genome):
(1) L-Ornithine <=> L-Glutamate 5-semialdehyde. L-Ornithine + 2-Oxoglutarate <=> L-Glutamate 5-semialdehyde + L-Glutamate (R00667, EC 2.6.1.13). Catalysed by ornithine--oxo-acid transaminase: Bcer98_0869.
(2) L-Glutamate 5-semialdehyde <=> (S)-1-Pyrroline-5-carboxylate. L-Glutamate 5-semialdehyde <=> (S)-1-Pyrroline-5-carboxylate + H2O (R03314). Non-enzymatic.
(3) (S)-1-Pyrroline-5-carboxylate <=> L-Proline. L-Proline + NAD+ <=> (S)-1-Pyrroline-5-carboxylate + NADH + H+ (R01248, EC 1.5.1.2). Catalysed by pyrroline-5-carboxylate reductase: Bcer98_0197, Bcer98_2833. Alternatively: L-Proline + NADP+ <=> (S)-1-Pyrroline-5-carboxylate + NADPH + H+ (R01251, EC 1.5.1.2). Catalysed by pyrroline-5-carboxylate reductase: Bcer98_0197, Bcer98_2833.
(4) L-Proline => (S)-1-Pyrroline-5-carboxylate. L-Proline + Quinone <=> (S)-1-Pyrroline-5-carboxylate + Hydroquinone (R01253, EC 1.5.5.2). Catalysed by proline dehydrogenase: Bcer98_3600.

Further reactions:
N4-Acetylaminobutanal => 4-Acetamidobutanoate. N4-Acetylaminobutanal + NAD+ + H2O <=> 4-Acetamidobutanoate + NADH + H+ (R05050, EC 1.2.1.3). Catalysed by aldehyde dehydrogenase (NAD+): Bcer98_1006, Bcer98_2229.
L-Glutamate 5-semialdehyde => L-Glutamate. L-Glutamate 5-semialdehyde + NADP+ + H2O <=> L-Glutamate + NADPH + H+ (R13148, EC 1.2.1.88). Catalysed by 1-pyrroline-5-carboxylate dehydrogenase: Bcer98_0289.
L-Arginine => L-Ornithine. L-Arginine + H2O <=> L-Ornithine + Urea (R00551, EC 3.5.3.1). Catalysed by arginase: Bcer98_0147.
N(omega)-Hydroxyarginine => Nitric oxide. 2 N(omega)-Hydroxyarginine + Reduced flavodoxin + 2 Oxygen <=> 2 L-Citrulline + 2 Nitric oxide + Oxidized flavodoxin + 2 H2O (R11713, EC 1.14.14.47). Catalysed by nitric-oxide synthase, bacterial: Bcer98_3961.
L-Arginine => N(omega)-Hydroxyarginine. 2 L-Arginine + 2 Reduced flavodoxin + 2 Oxygen <=> 2 N(omega)-Hydroxyarginine + 2 Oxidized flavodoxin + 2 H2O (R11712, EC 1.14.14.47). Catalysed by nitric-oxide synthase, bacterial: Bcer98_3961.
4-Aminobutyraldehyde => 4-Aminobutanoate. 4-Aminobutyraldehyde + NADP+ + H2O <=> 4-Aminobutanoate + NADPH + H+ (R01986, EC 1.2.1.3). Catalysed by aldehyde dehydrogenase (NAD+): Bcer98_1006, Bcer98_2229.
4-Aminobutyraldehyde => 4-Aminobutanoate. 4-Aminobutyraldehyde + NAD+ + H2O <=> 4-Aminobutanoate + NADH + H+ (R02549, EC 1.2.1.3). Catalysed by aldehyde dehydrogenase (NAD+): Bcer98_1006, Bcer98_2229.
Putrescine => N-Acetylputrescine. Acetyl-CoA + Putrescine <=> CoA + N-Acetylputrescine (R01154, EC 2.3.1.57). Catalysed by diamine N-acetyltransferase: Bcer98_1525.
L-Glutamate 5-semialdehyde => L-Glutamate. L-Glutamate 5-semialdehyde + NAD+ + H2O <=> L-Glutamate + NADH + H+ (R00245, EC 1.2.1.88). Catalysed by 1-pyrroline-5-carboxylate dehydrogenase: Bcer98_0289.
(S)-1-Pyrroline-5-carboxylate => L-Glutamate. (S)-1-Pyrroline-5-carboxylate + NAD+ + 2 H2O <=> L-Glutamate + NADH + H+ (R00707, EC 1.2.1.88). Catalysed by 1-pyrroline-5-carboxylate dehydrogenase: Bcer98_0289.
L-1-Pyrroline-3-hydroxy-5-carboxylate => Hydroxyproline. Hydroxyproline + NAD+ <=> L-1-Pyrroline-3-hydroxy-5-carboxylate + NADH + H+ (R03291, EC 1.5.1.2). Catalysed by pyrroline-5-carboxylate reductase: Bcer98_0197, Bcer98_2833.
L-1-Pyrroline-3-hydroxy-5-carboxylate => Hydroxyproline. Hydroxyproline + NADP+ <=> L-1-Pyrroline-3-hydroxy-5-carboxylate + NADPH + H+ (R03293, EC 1.5.1.2). Catalysed by pyrroline-5-carboxylate reductase: Bcer98_0197, Bcer98_2833.
L-4-Hydroxyglutamate semialdehyde => L-erythro-4-Hydroxyglutamate. L-erythro-4-Hydroxyglutamate + NADH + H+ <=> L-4-Hydroxyglutamate semialdehyde + NAD+ + H2O (R05051, EC 1.2.1.88). Catalysed by 1-pyrroline-5-carboxylate dehydrogenase: Bcer98_0289.
L-erythro-4-Hydroxyglutamate => (4R)-4-Hydroxy-2-oxoglutarate. L-erythro-4-Hydroxyglutamate + 2-Oxoglutarate <=> (4R)-4-Hydroxy-2-oxoglutarate + L-Glutamate (R05052, EC 2.6.1.1). Catalysed by aspartate aminotransferase: Bcer98_1268.
L-erythro-4-Hydroxyglutamate => (4R)-4-Hydroxy-2-oxoglutarate. D-Aspartate + (4R)-4-Hydroxy-2-oxoglutarate <=> Oxaloacetate + L-erythro-4-Hydroxyglutamate (R05053, EC 2.6.1.21). Catalysed by D-alanine transaminase: Bcer98_1655, Bcer98_3767.
L-1-Pyrroline-3-hydroxy-5-carboxylate => L-erythro-4-Hydroxyglutamate. L-1-Pyrroline-3-hydroxy-5-carboxylate + NAD+ + 2 H2O <=> L-erythro-4-Hydroxyglutamate + NADH + H+ (R04444, EC 1.2.1.88). Catalysed by 1-pyrroline-5-carboxylate dehydrogenase: Bcer98_0289.
L-1-Pyrroline-3-hydroxy-5-carboxylate => L-erythro-4-Hydroxyglutamate. L-1-Pyrroline-3-hydroxy-5-carboxylate + NADP+ + 2 H2O <=> L-erythro-4-Hydroxyglutamate + NADPH + H+ (R04445, EC 1.2.1.88). Catalysed by 1-pyrroline-5-carboxylate dehydrogenase: Bcer98_0289.
Peptide => L-Proline. Peptide + H2O <=> L-Proline + Peptide (R00135, EC 3.4.11.5). Catalysed by proline iminopeptidase: Bcer98_1623.

Modules complete in this genome:
Polyamine biosynthesis, arginine => agmatine => putrescine => spermidine (M00133)
Proline degradation, proline => glutamate (M00970)
Proline metabolism (M00972)
